RNA biosynthesis > RNA polymerase II-dependent transcription > transcription elongation > ELONGATOR transcription elongation complex > component ELP5
Panicum hallii, MapMan bin assignment (PLAZA 5.0)

Identifier: 15.3.5.2.5
Parent bin: RNA biosynthesis > RNA polymerase II-dependent transcription > transcription elongation > ELONGATOR transcription elongation complex

Genes assigned to this bin (1):
- Pahal.9G564000
